Basal transcription factors - Drosophila navojoa
KEGG pathway dnv03022
Organism: Drosophila navojoa (Eukaryotes > Animals > Insects > Diptera)
The steps and any description are KEGG's general ones. This genome's genes are matched to them by orthology.
Class: Genetic Information Processing > Transcription

Genes:
TfIIA-L (108654514): transcription initiation factor IIA subunit 1 isoform X1 [K03122]
TfIIA-S (108655511): transcription initiation factor IIA subunit 2 [K03123]
TfIIB (115562520): transcription initiation factor IIB [K03124]
108649284: TATA box-binding protein-like protein 1 [K03120]
Trf (108649634): TBP-related factor [K03120]
Trf2 (108655460): uncharacterized protein LOC108655460 isoform X1 [K03120]
Tbp (108654318): TATA-box-binding protein [K03120]
Trf5 (115562891): uncharacterized protein LOC115562891 [K03120]
Taf1 (108648959): transcription initiation factor TFIID subunit 1 isoform X1 [K03125; EC 2.3.1.48, 2.7.11.1]
Taf2 (108651240): transcription initiation factor TFIID subunit 2 [K03128]
108658698: LOW QUALITY PROTEIN: transcription initiation factor TFIID subunit 7-like [K03132]
Taf8 (108656331): transcription initiation factor TFIID subunit 8 [K14649]
Taf3 (108655367): uncharacterized protein LOC108655367 [K14650]
Taf10b (108649904): transcription initiation factor TFIID subunit 10b [K03134]
Taf10 (115562713): transcription initiation factor TFIID subunit 10 [K03134]
108650319: transcription initiation factor TFIID subunit 5 [K03130]
wda (108659929): transcription initiation factor TFIID subunit 5 [K03130]
Taf5 (115565354): transcription initiation factor TFIID subunit 5 [K03130]
Taf4 (108651996): transcription initiation factor TFIID subunit 4 isoform X1 [K03129]
Taf12 (108659700): transcription initiation factor TFIID subunit 12 isoform X1 [K03126]
Taf6 (108651379): transcription initiation factor TFIID subunit 6 [K03131]
mia (108659225): transcription initiation factor TFIID subunit 6 [K03131]
Taf9 (108659938): transcription initiation factor TFIID subunit 9 [K03133]
Taf11 (108649926): transcription initiation factor TFIID subunit 11 isoform X1 [K03135]
Taf13 (115562807): transcription initiation factor TFIID subunit 13 [K03127]
TfIIEalpha (108651879): general transcription factor IIE subunit 1 [K03136]
TfIIEbeta (115563126): general transcription factor IIE subunit 2 [K03137]
TfIIFalpha (108658275): general transcription factor IIF subunit 1 [K03138]
TfIIFbeta (115564384): general transcription factor IIF subunit 2 [K03139; EC 5.6.2.-]
Tfb1 (108654883): general transcription factor IIH subunit 1 [K03141]
Ssl1 (108651907): general transcription factor IIH subunit 2 isoform X1 [K03142]
108659932: general transcription factor IIH subunit 3-like [K03143]
Tfb4 (115562703): general transcription factor IIH subunit 3 [K03143]
115565630: general transcription factor IIH subunit 3-like [K03143]
mrn (108652565): general transcription factor IIH subunit 4 [K03144]
hay (108652218): general transcription and DNA repair factor IIH helicase subunit XPB [K10843; EC 5.6.2.4]
Xpd (108654397): general transcription and DNA repair factor IIH helicase subunit XPD [K10844; EC 5.6.2.3]
Tfb5 (115563163): general transcription factor IIH subunit 5 [K10845]
Cdk7 (115564627): cyclin-dependent kinase 7 [K02202; EC 2.7.11.22, 2.7.11.23]
Mat1 (108655212): CDK-activating kinase assembly factor MAT1 [K10842]
CycH (108652039): cyclin-H [K06634]
